Hydrogen sulfide biosynthesis in Brevibacillus laterosporus LMG 15441

Class: Sulfur metabolism. Proteins placed by automatic annotation (unreviewed entries).

Sub-pathway: sulfite from sulfate
Step 1 of 3: sulfate adenylyltransferase (EC 2.7.7.4). Genes: sat (BRLA_c010920, A0A075QYJ8)
  sulfate + ATP + H(+) = adenosine 5'-phosphosulfate + diphosphate [RHEA:18133]
Step 2 of 3: adenylyl-sulfate kinase (EC 2.7.1.25). Genes: cysC (BRLA_c006270, A0A075R5V4)
  adenosine 5'-phosphosulfate + ATP = 3'-phosphoadenylyl sulfate + ADP + H(+) [RHEA:24152]
